Organism: Oryza sativa Kitaake
Source: MapMan bin assignment (PLAZA 5.0)

Genes assigned to this bin (1):
- OsKitaake03g000700

MapMan bin: Photosynthesis > calvin cycle > ribulose-1,5-bisphosphat carboxylase/oxygenase (RuBisCo) activity > RuBisCo assembly > assembly factor (RAF2)
Identifier: 1.2.1.2.6
Parent bin: Photosynthesis > calvin cycle > ribulose-1,5-bisphosphat carboxylase/oxygenase (RuBisCo) activity > RuBisCo assembly
